CDP-diacylglycerol degradation in Paraburkholderia dioscoreae

Class: Phospholipid metabolism. Proteins placed by automatic annotation (unreviewed entries).

Sub-pathway: phosphatidate from CDP-diacylglycerol
Step 1 of 1: CDP-diacylglycerol diphosphatase (EC 3.6.1.26). Genes: PDMSB3_2104 (A0A5Q4ZQR4)
  a CDP-1,2-diacyl-sn-glycerol + H2O = a 1,2-diacyl-sn-glycero-3-phosphate + CMP + 2 H(+) [RHEA:15221]
